AGORA2 Paeniclostridium sordellii R26833: Cholesterol metabolism
Organism: Paeniclostridium sordellii R26833
4 reactions and 5 genes.
Reactions are grouped by the subsystem they have in other AGORA2 strains.

- Dimethylallyl diphosphate + Isopentenyl diphosphate -> Geranyl diphosphate + Diphosphate in the cytoplasm. Dimethylallyltranstransferase (EC 2.5.1.1), encoded by unknown genes and Paeniclostridium_sordellii_R26833__.RAST.CDS.2283.
- Geranyl diphosphate + Isopentenyl diphosphate -> Farnesyl diphosphate + Diphosphate in the cytoplasm. Geranyltranstransferase (EC 2.5.1.10), encoded by unknown genes and Paeniclostridium_sordellii_R26833__.RAST.CDS.2283.
- Farnesyl diphosphate + Isopentenyl diphosphate -> 2-trans,6-trans,10-trans-geranylgeranyl diphosphate(3-) + Diphosphate in the cytoplasm. Farnesyltranstransferase (EC 2.5.1.29), encoded by Paeniclostridium_sordellii_R26833__.RAST.CDS.2846 or Paeniclostridium_sordellii_R26833__.RAST.CDS.2931.
- Farnesyl diphosphate + Isopentenyl diphosphate -> Diphosphate + trans,trans,cis-Geranylgeranyl diphosphate in the cytoplasm. Farnesyltranstransferase (Trans, Trans, Cis-Geranylgeranyl Diphosphate-Generating) (EC 2.5.1.-), encoded by Paeniclostridium_sordellii_R26833__.RAST.CDS.2424 or Paeniclostridium_sordellii_R26833__.RAST.CDS.1979.